MapMan bin: RNA biosynthesis > RNA polymerase II-dependent transcription > RNA polymerase-II phosphorylation/dephosphorylation > CTDK-I protein kinase complex > catalytic component CDKC-1/CTK1
Species: Coffea canephora
Database: MapMan bin assignment (PLAZA 5.0)
Identifier: 15.3.2.1.1
Parent bin: RNA biosynthesis > RNA polymerase II-dependent transcription > RNA polymerase-II phosphorylation/dephosphorylation > CTDK-I protein kinase complex

Genes assigned to this bin (2):
- Cc01_g07380
- Cc07_g15140
